MapMan bin: Cytoskeleton organisation > microtubular network > microtubule Tubulin heterodimer formation > gamma-Tubulin Ring Complex (gamma-TuRC)
Species: Solanum tuberosum
Database: MapMan bin assignment (PLAZA 5.0)
Identifier: 20.1.2.1
Parent bin: Cytoskeleton organisation > microtubular network > microtubule Tubulin heterodimer formation
Child terms with annotated genes: Cytoskeleton organisation > microtubular network > microtubule Tubulin heterodimer formation > gamma-Tubulin Ring Complex (gamma-TuRC) > gamma tubulin component TUG1 (1); Cytoskeleton organisation > microtubular network > microtubule Tubulin heterodimer formation > gamma-Tubulin Ring Complex (gamma-TuRC) > component GCP2 (1); Cytoskeleton organisation > microtubular network > microtubule Tubulin heterodimer formation > gamma-Tubulin Ring Complex (gamma-TuRC) > component GCP3 (1); Cytoskeleton organisation > microtubular network > microtubule Tubulin heterodimer formation > gamma-Tubulin Ring Complex (gamma-TuRC) > component GCP4 (1); Cytoskeleton organisation > microtubular network > microtubule Tubulin heterodimer formation > gamma-Tubulin Ring Complex (gamma-TuRC) > component GCP5 (1); Cytoskeleton organisation > microtubular network > microtubule Tubulin heterodimer formation > gamma-Tubulin Ring Complex (gamma-TuRC) > regulatory component GCP-WD/NEDD1 (1)

Cytoskeleton organisation > microtubular network > microtubule Tubulin heterodimer formation > gamma-Tubulin Ring Complex (gamma-TuRC) > gamma tubulin component TUG1 (1):
LOC102582533

Cytoskeleton organisation > microtubular network > microtubule Tubulin heterodimer formation > gamma-Tubulin Ring Complex (gamma-TuRC) > component GCP2 (1):
- LOC102593245 (gamma-tubulin complex component 2)

Cytoskeleton organisation > microtubular network > microtubule Tubulin heterodimer formation > gamma-Tubulin Ring Complex (gamma-TuRC) > component GCP3 (1):
- LOC102592969 (gamma-tubulin complex component 3)

Cytoskeleton organisation > microtubular network > microtubule Tubulin heterodimer formation > gamma-Tubulin Ring Complex (gamma-TuRC) > component GCP4 (1):
PGSC0003DMG400031813

Cytoskeleton organisation > microtubular network > microtubule Tubulin heterodimer formation > gamma-Tubulin Ring Complex (gamma-TuRC) > component GCP5 (1):
- LOC102583102 (gamma-tubulin complex component 5-like)

Cytoskeleton organisation > microtubular network > microtubule Tubulin heterodimer formation > gamma-Tubulin Ring Complex (gamma-TuRC) > regulatory component GCP-WD/NEDD1 (1):
- LOC102593206 (protein NEDD1)
